MapMan bin: Coenzyme metabolism > prenylquinone biosynthesis > ubiquinone biosynthesis
Species: Miscanthus sinensis
Database: MapMan bin assignment (PLAZA 5.0)
Identifier: 7.8.3
Parent bin: Coenzyme metabolism > prenylquinone biosynthesis
Child terms with annotated genes: Coenzyme metabolism > prenylquinone biosynthesis > ubiquinone biosynthesis > 4-hydroxybenzoate:polyprenyl diphosphate transferase (COQ2) (3); Coenzyme metabolism > prenylquinone biosynthesis > ubiquinone biosynthesis > hexaprenyldihydroxybenzoate O-methyltransferase (COQ3) (2); Coenzyme metabolism > prenylquinone biosynthesis > ubiquinone biosynthesis > C-methyltransferase (COQ5) (3); Coenzyme metabolism > prenylquinone biosynthesis > ubiquinone biosynthesis > hydroxylase (COQ6) (2)

Coenzyme metabolism > prenylquinone biosynthesis > ubiquinone biosynthesis > 4-hydroxybenzoate:polyprenyl diphosphate transferase (COQ2) (3):
Misin07G555400 MisinT030200 Misin11G048100

Coenzyme metabolism > prenylquinone biosynthesis > ubiquinone biosynthesis > hexaprenyldihydroxybenzoate O-methyltransferase (COQ3) (2):
- Misin11G208200
- Misin18G044300

Coenzyme metabolism > prenylquinone biosynthesis > ubiquinone biosynthesis > C-methyltransferase (COQ5) (3):
- Misin05G013200
- MisinT032500
- Misin06G002400

Coenzyme metabolism > prenylquinone biosynthesis > ubiquinone biosynthesis > hydroxylase (COQ6) (2):
Misin01G012900, MisinT079300
